Organism: Streptomyces jeddahensis. Proteins placed by automatic annotation (unreviewed entries).

Sub-pathway: 2-dehydro-3-deoxy-D-gluconate from pectin
Step 1 of 5: pectinesterase (EC 3.1.1.11). Genes: pemA_2 (STSP_01500, A0A177I060)
  [(1->4)-alpha-D-galacturonosyl methyl ester](n) + n H2O = [(1->4)-alpha-D-galacturonosyl](n) + n methanol + n H(+) [RHEA:22380]

Pathway: pectin degradation (glycan metabolism) in Streptomyces jeddahensis.
